Pathway: Selenocompound metabolism - Corynebacterium appendicis
KEGG pathway capp00450
Organism: Corynebacterium appendicis (Prokaryotes > Bacteria > Actinomycetota > Corynebacterium)
Genes are placed on KEGG's reference pathway by orthology. The organism may not use every step.
Class: Metabolism > Metabolism of other amino acids

[Reactions]
  L-Selenocysteine => L-Alanine + Hydrogen selenide. L-Selenocysteine + Reduced acceptor <=> Hydrogen selenide + L-Alanine + Acceptor (R03599, EC 4.4.1.16). Catalysed by cysteine desulfurase / selenocysteine lyase: csd (CAPP_06200).
  Selenate => Adenylyl selenate. ATP + Selenate <=> Diphosphate + Adenylyl selenate (R04929, EC 2.7.7.4). Catalysed by sulfate adenylyltransferase subunit 1: cysNC (CAPP_10325); sulfate adenylyltransferase subunit 2: cysD (CAPP_10330).
  L-Selenocysteine => L-Selenocystathionine. O-Phosphorylhomoserine + L-Selenocysteine <=> L-Selenocystathionine + Orthophosphate (R04944, EC 2.5.1.48). Catalysed by cystathionine gamma-synthase: metB (CAPP_09065).
  L-Selenocystathionine => Selenohomocysteine. L-Selenocystathionine + H2O <=> Selenohomocysteine + Ammonia + Pyruvate (R04941, EC 4.4.1.13). Catalysed by cysteine-S-conjugate beta-lyase: patB (CAPP_08585).
  Selenohomocysteine => L-Selenomethionine. Selenohomocysteine + 5-Methyltetrahydropteroyltri-L-glutamate <=> L-Selenomethionine + Tetrahydropteroyltri-L-glutamate (R09365, EC 2.1.1.14). Catalysed by 5-methyltetrahydropteroyltriglutamate--homocysteine methyltransferase: metE (CAPP_00155).
  L-Selenomethionine => Selenomethionyl-tRNA(Met). ATP + L-Selenomethionine + tRNA(Met) <=> AMP + Diphosphate + Selenomethionyl-tRNA(Met) (R04773, EC 6.1.1.10). Catalysed by methionyl-tRNA synthetase: metG (CAPP_03580).
  L-Selenocysteine => L-Selenocystathionine. O-Succinyl-L-homoserine + L-Selenocysteine <=> L-Selenocystathionine + Succinate (R04946, EC 2.5.1.48). Catalysed by cystathionine gamma-synthase: metB.
  Selenite => Hydrogen selenide. Hydrogen selenide + 3 NADP+ + 3 H2O <=> Selenite + 3 NADPH + 5 H+ (R03596, EC 1.8.1.9). Catalysed by thioredoxin reductase (NADPH): trxB (CAPP_11160).
  Methylselenic acid => Methaneselenol. 2 NADPH + 2 H+ + Methylselenic acid <=> 2 NADP+ + 2 H2O + Methaneselenol (R09372, EC 1.8.1.9). Catalysed by thioredoxin reductase (NADPH): trxB.
